Organism: Chroococcidiopsis thermalis PCC 7203, genome GCF_000317125.1 (Cyanobacteriota); 16 of 17 orthologous groups of one pathway present.

- PsaA, Photosystem I reaction center subunit A1, PsaA (COG5701): CHRO_RS05040 (WP_015153100.1, 782 aa), CHRO_RS24625 (WP_015156941.1, 752 aa)
- PsaB, Photosystem I reaction center subunit A2, PsaB (COG5702): CHRO_RS05035 (WP_015153099.1, 740 aa), CHRO_RS11000 (WP_015154280.1, 741 aa), CHRO_RS15875 (WP_015155246.1, 737 aa), CHRO_RS24630 (WP_015156942.1, 737 aa)
- PsaD, Photosystem I reaction center subunit II, PsaD (COG5704): CHRO_RS23255 (WP_015156676.1, 142 aa)
- PsaE, Photosystem I reaction center subunit IV, PsaE (COG5705): CHRO_RS10385 (WP_015154163.1, 124 aa)
- PsaF, Photosystem I reaction center subunit III, PsaF (COG5706): CHRO_RS09005 (WP_015153891.1, 167 aa), CHRO_RS10995 (WP_015154279.1, 161 aa)
- PsaI, Photosystem I reaction center subunit VIII, PsaI (COG5707): CHRO_RS05025 (WP_015153097.1, 51 aa), CHRO_RS30385 (WP_015154003.1, 39 aa)
- PsaJ, Photosystem I reaction center subunit IX, PsaJ (COG5708): CHRO_RS09000 (WP_015153889.1, 51 aa), CHRO_RS30370 (WP_015153890.1, 44 aa)
- PsaK, Photosystem I reaction center subunit X, PsaK (COG5709): CHRO_RS06965 (WP_015153486.1, 92 aa), CHRO_RS06970 (WP_041462893.1, 96 aa)
- PsaL, Photosystem I reaction center subunit XI, PsaL (COG5710): CHRO_RS05030 (WP_015153098.1, 183 aa), CHRO_RS08995 (WP_015153888.1, 177 aa)
- PsaM, Photosystem I reaction center subunit XII, PsaM (COG5711): CHRO_RS30150 (WP_015152217.1, 31 aa)
- Ycf4, Photosystem I assembly protein Ycf4 (COG5712): CHRO_RS05975 (WP_015153288.1, 200 aa)
- Ycf3, Photosystem I assembly protein Ycf3, contains TPR repeats (COG5713): CHRO_RS07485 (WP_015153593.1, 379 aa), CHRO_RS17535 (WP_015155576.1, 173 aa)
- Ycf37, Photosystem I assembly protein Ycf37, contains TPR repeats (COG5714): CHRO_RS21880 (WP_015156408.1, 175 aa)
- Ycf33, Photosystem I auxiliary component Ycf33, involved in cyclic electron transport (COG5715): CHRO_RS07685 (WP_015153636.1, 68 aa)
- LHCA5, Photosystem I light harvesting complex protein, LHCA5/LHCA6/HLI5/Ycf17 family (COG5743): CHRO_RS02070 (WP_015152516.1, 70 aa), CHRO_RS09675 (WP_015154022.1, 59 aa), CHRO_RS09680 (WP_015154023.1, 46 aa), CHRO_RS12325 (WP_015154540.1, 59 aa), CHRO_RS14230 (WP_015154919.1, 387 aa), CHRO_RS17450 (WP_015155559.1, 74 aa), CHRO_RS32190 (WP_015154741.1, 57 aa)
- PsaX, Photosystem I protein PsaX (COG5745): CHRO_RS03235 (WP_015152751.1, 50 aa)
Not found in this genome: PsaC (COG5703)

Pathway or system: Photosystem I.
